Organism: Ophiocordyceps polyrhachis-furcata BCC 54312. Proteins placed by automatic annotation (unreviewed entries).

Sub-pathway: prephenate from chorismate
Step 1 of 1: chorismate mutase (EC 5.4.99.5). Genes: L249_8940 (A0A367L246)
  chorismate = prephenate [RHEA:13897]

Pathway: prephenate biosynthesis (metabolic intermediate biosynthesis) in Ophiocordyceps polyrhachis-furcata BCC 54312.
